A KEGG organism pathway
Organism: Acetoanaerobium sticklandii (Prokaryotes > Bacteria > Clostridia > Acetoanaerobium)
The steps and any description are KEGG's general ones. This genome's genes are matched to them by orthology.

Reactions:
* D-Ribose 5-phosphate + D-Glyceraldehyde 3-phosphate + L-Glutamine => Pyridoxal phosphate. D-Ribose 5-phosphate + D-Glyceraldehyde 3-phosphate + L-Glutamine <=> Pyridoxal phosphate + L-Glutamate + 3 H2O + Orthophosphate (R10089, EC 4.3.3.6). Catalysed by pyridoxal 5'-phosphate synthase pdxS subunit: pdxS (CLOST_0101); pyridoxal 5'-phosphate synthase pdxT subunit: pdxT (CLOST_0100).
* O-Phospho-4-hydroxy-L-threonine => 4-Hydroxy-L-threonine. O-Phospho-4-hydroxy-L-threonine + H2O <=> 4-Hydroxy-L-threonine + Orthophosphate (R05086, EC 4.2.3.1). Catalysed by threonine synthase: CLOST_0792, thrC (CLOST_2394).
* Pyridoxal => Pyridoxal phosphate. ATP + Pyridoxal <=> ADP + Pyridoxal phosphate (R00174, EC 2.7.1.35). Catalysed by pyridoxine kinase: CLOST_2409.
* Pyridoxine => Pyridoxine phosphate. ATP + Pyridoxine <=> ADP + Pyridoxine phosphate (R01909, EC 2.7.1.35). Catalysed by pyridoxine kinase: CLOST_2409.
* Pyridoxamine => Pyridoxamine phosphate. ATP + Pyridoxamine <=> ADP + Pyridoxamine phosphate (R02493, EC 2.7.1.35). Catalysed by pyridoxine kinase: CLOST_2409.

Compounds on the reference map, across all species:
Pyridoxal phosphate; L-Glutamine; D-Ribose 5-phosphate; D-Glyceraldehyde 3-phosphate; Succinate semialdehyde; Pyridoxal; Glycolaldehyde; D-Erythrose 4-phosphate; Pyridoxine; Pyridoxamine; Pyridoxine phosphate; Pyridoxamine phosphate; 4-Pyridoxate; 4-Pyridoxolactone; 2-(Acetamidomethylene)succinate; 3-Hydroxy-2-methylpyridine-5-carboxylate; 4-Phospho-D-erythronate; 2-(Hydroxymethyl)-4-oxobutanoate; 3-Hydroxy-2-methylpyridine-4,5-dicarboxylate; 2-(Hydroxymethyl)-3-(acetamidomethylene)succinate; 3-Hydroxy-4-hydroxymethyl-2-methylpyridine-5-carboxylate; 2-Methyl-3-hydroxy-5-formylpyridine-4-carboxylate; Isopyridoxal; 5-Pyridoxolactone; 2-Oxo-3-hydroxy-4-phosphobutanoate; O-Phospho-4-hydroxy-L-threonine; 4-Hydroxy-L-threonine; 2-Amino-3-oxo-4-phosphonooxybutyrate; 3-Amino-2-oxopropyl phosphate

Name of this pathway: Vitamin B6 metabolism - Acetoanaerobium sticklandii
KEGG pathway cst00750
Class: Metabolism > Metabolism of cofactors and vitamins

Modules complete in this genome:
* Pyridoxal phosphate biosynthesis, R5P + glyceraldehyde-3P + glutamine => pyridoxal-P (M00916)

Related pathways:
* Glycolysis / Gluconeogenesis; Pentose phosphate pathway; Glyoxylate and dicarboxylate metabolism; Butanoate metabolism; Thiamine metabolism
